Chondroitin sulfate biosynthesis in Gadus morhua

Class: Glycan metabolism. Proteins placed by automatic annotation (unreviewed entries).

Member: protein xylosyltransferase (EC 2.4.2.26). Genes: ENSGMOG00000004836.2 (A0A8C4Z3S4)
  L-seryl-[protein] + UDP-alpha-D-xylose = 3-O-(beta-D-xylosyl)-L-seryl-[protein] + UDP + H(+) [RHEA:50192]
